Methylglyoxal degradation in Ancylobacter rudongensis

Class: Secondary metabolite metabolism. Proteins placed by automatic annotation (unreviewed entries).

Sub-pathway: (R)-lactate from methylglyoxal
Step 2 of 2: hydroxyacylglutathione hydrolase (EC 3.1.2.6). Genes: gloB (SAMN05660859_3424, A0A1G4U4R1)
  an S-(2-hydroxyacyl)glutathione + H2O = a 2-hydroxy carboxylate + glutathione + H(+) [RHEA:21864]

Not placed at a step:
Other members. Genes: SAMN05660859_1417 (A0A1G4QT76)
